A KEGG organism pathway
Organism: Paracoccus pantotrophus (Prokaryotes > Bacteria > Alphaproteobacteria > Paracoccus)
The steps and any description are KEGG's general ones. This genome's genes are matched to them by orthology.

## Reactions
- Formaldehyde => Formate. Formaldehyde + NAD+ + H2O <=> Formate + NADH + H+ (R00604, EC 1.2.1.46). Catalysed by glutathione-independent formaldehyde dehydrogenase: fdhA (ESD82_09175).
- 2-Chloroethanol => Chloroacetaldehyde. 2-Chloroethanol + 2 Ferricytochrome c <=> Chloroacetaldehyde + 2 Ferrocytochrome c + 2 H+ (R05285, EC 1.1.2.8). Catalysed by alcohol dehydrogenase (cytochrome c): ESD82_07410.
- Chloroacetaldehyde => Chloroacetic acid. Chloroacetaldehyde + NAD+ + H2O <=> Chloroacetic acid + NADH + H+ (R05286, EC 1.2.1.3). Catalysed by aldehyde dehydrogenase (NAD+): ESD82_01215, ESD82_04355, ESD82_06295, ESD82_07835, ESD82_10485.
- Chloroacetic acid => Glycolate. Chloroacetic acid + H2O <=> Glycolate + Hydrochloric acid (R05287, EC 3.8.1.2). Catalysed by 2-haloacid dehalogenase: ESD82_01120.
- trans-3-Chloro-2-propene-1-ol => trans-3-Chloroallyl aldehyde. trans-3-Chloro-2-propene-1-ol + NAD+ <=> trans-3-Chloroallyl aldehyde + NADH + H+ (R05233, EC 1.1.1.1). Catalysed by S-(hydroxymethyl)glutathione dehydrogenase / alcohol dehydrogenase: ESD82_21250; alcohol dehydrogenase, propanol-preferring: ESD82_03160, adhP (ESD82_19170).
- trans-3-Chloroallyl aldehyde => trans-3-Chloroacrylic acid. trans-3-Chloroallyl aldehyde + H2O <=> trans-3-Chloroacrylic acid + 2 H+ (R05237, EC 1.2.1.3). Catalysed by aldehyde dehydrogenase (NAD+): ESD82_01215, ESD82_04355, ESD82_06295, ESD82_07835, ESD82_10485.
- cis-3-Chloro-2-propene-1-ol => cis-3-Chloroallyl aldehyde. cis-3-Chloro-2-propene-1-ol + NAD+ <=> cis-3-Chloroallyl aldehyde + NADH + H+ (R05234, EC 1.1.1.1). Catalysed by S-(hydroxymethyl)glutathione dehydrogenase / alcohol dehydrogenase: ESD82_21250; alcohol dehydrogenase, propanol-preferring: ESD82_03160, adhP.
- cis-3-Chloroallyl aldehyde => cis-3-Chloroacrylic acid. cis-3-Chloroallyl aldehyde + H2O <=> cis-3-Chloroacrylic acid + 2 H+ (R05238, EC 1.2.1.3). Catalysed by aldehyde dehydrogenase (NAD+): ESD82_01215, ESD82_04355, ESD82_06295, ESD82_07835, ESD82_10485.

This pathway is Chloroalkane and chloroalkene degradation - Paracoccus pantotrophus.
KEGG pathway ppan00625
Class: Metabolism > Xenobiotics biodegradation and metabolism
